IMP biosynthesis via de novo pathway in Novosphingobium sediminis

Class: Purine metabolism. Proteins placed by automatic annotation (unreviewed entries).

Sub-pathway: IMP from 5-formamido-1-(5-phospho-D-ribosyl)imidazole-4-carboxamide
Step 1 of 1: IMP cyclohydrolase (EC 3.5.4.10); phosphoribosylaminoimidazolecarboxamide formyltransferase (EC 2.1.2.3). Genes: purH (NSE01_19810, A0A512AKB3)
  IMP + H2O = 5-formamido-1-(5-phospho-D-ribosyl)imidazole-4-carboxamide [RHEA:18445]
  (6R)-10-formyltetrahydrofolate + 5-amino-1-(5-phospho-beta-D-ribosyl)imidazole-4-carboxamide = 5-formamido-1-(5-phospho-D-ribosyl)imidazole-4-carboxamide + (6S)-5,6,7,8-tetrahydrofolate [RHEA:22192]

Sub-pathway: N(1)-(5-phospho-D-ribosyl)glycinamide from 5-phospho-alpha-D-ribose 1-diphosphate
Step 1 of 2: amidophosphoribosyltransferase (EC 2.4.2.14). Genes: purF (NSE01_00990, A0A512AF14)
  5-phospho-beta-D-ribosylamine + L-glutamate + diphosphate = 5-phospho-alpha-D-ribose 1-diphosphate + L-glutamine + H2O [RHEA:14905]
Step 2 of 2: phosphoribosylamine--glycine ligase (EC 6.3.4.13). Genes: purD (NSE01_19300, A0A512AK60)
  5-phospho-beta-D-ribosylamine + glycine + ATP = N(1)-(5-phospho-beta-D-ribosyl)glycinamide + ADP + phosphate + H(+) [RHEA:17453]

Sub-pathway: N(2)-formyl-N(1)-(5-phospho-D-ribosyl)glycinamide from N(1)-(5-phospho-D-ribosyl)glycinamide (10-formyl THF route)
Step 1 of 1: phosphoribosylglycinamide formyltransferase 1 (EC 2.1.2.2). Genes: purN (NSE01_22290, A0A512AL67)
  N(1)-(5-phospho-beta-D-ribosyl)glycinamide + (6R)-10-formyltetrahydrofolate = N(2)-formyl-N(1)-(5-phospho-beta-D-ribosyl)glycinamide + (6S)-5,6,7,8-tetrahydrofolate + H(+) [RHEA:15053]

Sub-pathway: 5-amino-1-(5-phospho-D-ribosyl)imidazole from N(2)-formyl-N(1)-(5-phospho-D-ribosyl)glycinamide
Step 1 of 2: phosphoribosylformylglycinamidine synthase (EC 6.3.5.3). Genes: purL (NSE01_06360, A0A512AGI8), purS (NSE01_22950, A0A512AL84)
  N(2)-formyl-N(1)-(5-phospho-beta-D-ribosyl)glycinamide + L-glutamine + ATP + H2O = 2-formamido-N(1)-(5-O-phospho-beta-D-ribosyl)acetamidine + L-glutamate + ADP + phosphate + H(+) [RHEA:17129]
Step 1 of 2: phosphoribosylformylglycinamidine synthase (EC 6.3.5.3); glutaminase (EC 3.5.1.2). Genes: purQ (NSE01_22960, A0A512ALB5)
  N(2)-formyl-N(1)-(5-phospho-beta-D-ribosyl)glycinamide + L-glutamine + ATP + H2O = 2-formamido-N(1)-(5-O-phospho-beta-D-ribosyl)acetamidine + L-glutamate + ADP + phosphate + H(+) [RHEA:17129]
  L-glutamine + H2O = L-glutamate + NH4(+) [RHEA:15889]
Step 2 of 2: phosphoribosylformylglycinamidine cyclo-ligase (EC 6.3.3.1). Genes: purM (NSE01_22280, A0A512AL38)
  2-formamido-N(1)-(5-O-phospho-beta-D-ribosyl)acetamidine + ATP = 5-amino-1-(5-phospho-beta-D-ribosyl)imidazole + ADP + phosphate + H(+) [RHEA:23032]

Sub-pathway: 5-amino-1-(5-phospho-D-ribosyl)imidazole-4-carboxylate from 5-amino-1-(5-phospho-D-ribosyl)imidazole (N5-CAIR route)
Step 1 of 2: 5-(carboxyamino)imidazole ribonucleotide synthase (EC 6.3.4.18). Genes: purK (NSE01_21010, A0A512AKN2)
  5-amino-1-(5-phospho-beta-D-ribosyl)imidazole + hydrogencarbonate + ATP = 5-carboxyamino-1-(5-phospho-D-ribosyl)imidazole + ADP + phosphate + 2 H(+) [RHEA:19317]
Step 2 of 2: 5-(carboxyamino)imidazole ribonucleotide mutase (EC 5.4.99.18). Genes: purE (NSE01_21000, A0A512AKP9)
  5-carboxyamino-1-(5-phospho-D-ribosyl)imidazole + H(+) = 5-amino-1-(5-phospho-D-ribosyl)imidazole-4-carboxylate [RHEA:13193]

Sub-pathway: 5-amino-1-(5-phospho-D-ribosyl)imidazole-4-carboxamide from 5-amino-1-(5-phospho-D-ribosyl)imidazole-4-carboxylate
Step 1 of 2: phosphoribosylaminoimidazolesuccinocarboxamide synthase (EC 6.3.2.6). Genes: purC (NSE01_22820, A0A512AL59)
  5-amino-1-(5-phospho-D-ribosyl)imidazole-4-carboxylate + L-aspartate + ATP = (2S)-2-[5-amino-1-(5-phospho-beta-D-ribosyl)imidazole-4-carboxamido]succinate + ADP + phosphate + 2 H(+) [RHEA:22628]
Step 2 of 2: adenylosuccinate lyase (EC 4.3.2.2). Genes: NSE01_18540 (A0A512AJZ0)
  N(6)-(1,2-dicarboxyethyl)-AMP = fumarate + AMP [RHEA:16853]
  (2S)-2-[5-amino-1-(5-phospho-beta-D-ribosyl)imidazole-4-carboxamido]succinate = 5-amino-1-(5-phospho-beta-D-ribosyl)imidazole-4-carboxamide + fumarate [RHEA:23920]

Sub-pathway: formate from 10-formyl-5,6,7,8-tetrahydrofolate
Step 1 of 1: formyltetrahydrofolate deformylase (EC 3.5.1.10). Genes: purU (NSE01_10870, A0A512AHS5)
  (6R)-10-formyltetrahydrofolate + H2O = (6S)-5,6,7,8-tetrahydrofolate + formate + H(+) [RHEA:19833]
